L-threonine biosynthesis in Parahaemophilus pittmaniae

Class: Amino-acid biosynthesis. Proteins placed by automatic annotation (unreviewed entries).

Sub-pathway: L-threonine from L-aspartate
Step 1 of 5: aspartate kinase (EC 2.7.2.4). Genes: lysC (NCTC13335_01537, A0A377IZR7)
  L-aspartate + ATP = 4-phospho-L-aspartate + ADP [RHEA:23776]
Step 1 of 5: aspartate kinase (EC 2.7.2.4); homoserine dehydrogenase (EC 1.1.1.3). Genes: thrA (NCTC13335_02107, A0A377J194)
  L-aspartate + ATP = 4-phospho-L-aspartate + ADP [RHEA:23776]
  L-homoserine + NAD(+) = L-aspartate 4-semialdehyde + NADH + H(+) [RHEA:15757]
  L-homoserine + NADP(+) = L-aspartate 4-semialdehyde + NADPH + H(+) [RHEA:15761]
Step 2 of 5: aspartate-semialdehyde dehydrogenase (EC 1.2.1.11). Genes: asd (NCTC13335_00571, A0A377IWX9)
  L-aspartate 4-semialdehyde + phosphate + NADP(+) = 4-phospho-L-aspartate + NADPH + H(+) [RHEA:24284]
Step 4 of 5: homoserine kinase (EC 2.7.1.39). Genes: thrB (NCTC13335_02106, A0A377J0Z9)
  L-homoserine + ATP = O-phospho-L-homoserine + ADP + H(+) [RHEA:13985]
Step 5 of 5: threonine synthase (EC 4.2.3.1). Genes: thrC (NCTC13335_02105, A0A377J2U7)
  O-phospho-L-homoserine + H2O = L-threonine + phosphate [RHEA:10840]
